photosynthesis light reactions

Organism: Helianthus annuus
Source: SunflowerCyc enzyme list, placed on PMN pathways by enzyme name (computationally predicted pathway/genome database)

Steps:
1. hν [cytosol] + 2 plastoquinone + 4 H+ [out] + 2 H2O [in] => 2 plastoquinol + 4 H+ [in] + dioxygen [in] (EC 1.10.3.9; PSII-RXN)
   enzyme: photosystem II, encoded by HanXRQChr10g0318121, HanXRQChr16g0506211, HanXRQChr16g0503941, HanXRQChr07g0197341, HanXRQChr04g0107771, HanXRQChr07g0188281, HanXRQChr07g0188271, HanXRQChr04g0127531, HanXRQChr07g0201101, HanXRQChr04g0094311, HanXRQChr04g0094321, HanXRQChr04g0099321, HanXRQChr00c0492g0575051, HanXRQChr00c0492g0575061, HanXRQChr00c0492g0575071, HanXRQChr00c0557g0575771, HanXRQChr00c0746g0577111, HanXRQChr09g0247441, HanXRQChr09g0238011, HanXRQChr09g0257281, HanXRQChr09g0242581, HanXRQChr09g0241901, HanXRQChr00c0300g0573251, HanXRQChr00c0530g0575501, HanXRQChr05g0160801, HanXRQChr05g0151421, HanXRQChr00c0509g0575351, HanXRQChr00c0313g0573421, HanXRQChr00c0434g0574691, HanXRQChr00c0434g0574701, HanXRQChr12g0356001, HanXRQChr00c0368g0574171, HanXRQChr00c0268g0572961, HanXRQChr00c0268g0572971, HanXRQChr00c0272g0573021, HanXRQChr00c0392g0574501, HanXRQChr00c0512g0575361, HanXRQChr00c0560g0575821, HanXRQChr14g0460081, HanXRQChr14g0427961, HanXRQChr00c0454g0574931, HanXRQChr00c0496g0575181, HanXRQChr00c0496g0575191, HanXRQChr00c0554g0575691, HanXRQChr00c0554g0575701, HanXRQChr01g0016061, HanXRQChr01g0020271, HanXRQChr17g0549121, HanXRQChr17g0548931, HanXRQCPg0579731, HanXRQCPg0579861, HanXRQCPg0580121, HanXRQChr00c0165g0572191, HanXRQChr00c0524g0575441, HanXRQChr00c0585g0576291, HanXRQChr03g0073601, HanXRQChr03g0060121, HanXRQChr00c0126g0571821, HanXRQChr00c0314g0573511, HanXRQChr00c0386g0574401, HanXRQChr00c0439g0574731, HanXRQChr00c0439g0574741, HanXRQChr00c0838g0577641, HanXRQChr15g0494891, HanXRQChr02g0052551, HanXRQChr02g0041641, HanXRQChr02g0049891, HanXRQChr02g0053221, HanXRQChr02g0044831, HanXRQChr02g0048101, HanXRQChr00c0634g0576621, HanXRQChr02g0041631, HanXRQChr11g0327051, HanXRQChr11g0326911, HanXRQChr11g0345221, HanXRQChr11g0326571, HanXRQChr11g0326671, HanXRQChr00c0451g0574841, HanXRQChr08g0227011, HanXRQChr08g0227761, HanXRQChr08g0227021, HanXRQChr08g0210231, HanXRQChr08g0221011, HanXRQChr08g0230251, HanXRQChr00c0572g0575941, HanXRQChr10g0299311, HanXRQChr10g0282481, HanXRQChr10g0295921, HanXRQChr10g0284321, HanXRQChr10g0283631, HanXRQChr10g0278761, HanXRQChr10g0289331
2. a plastoquinol + 2 oxidized plastocyanin [in] + 2 H+ [out] => a plastoquinone + 4 H+ [in] + 2 reduced plastocyanin [in] (EC 7.1.1.6; PLASTOQUINOL--PLASTOCYANIN-REDUCTASE-RXN)
   enzyme: plastoquinol-plastocyanin reductase, encoded by HanXRQChr16g0529001, HanXRQChr16g0529041, HanXRQChr04g0094331, HanXRQChr04g0127521, HanXRQChr00c0394g0574581, HanXRQChr00c0557g0575761, HanXRQChr09g0247121, HanXRQChr05g0161181, HanXRQChr05g0152601, HanXRQChr13g0413451, HanXRQChr13g0407301, HanXRQChr01g0020261, HanXRQChr01g0020341, HanXRQChr17g0565661, HanXRQCPg0580051, HanXRQCPg0580141, HanXRQChr03g0073061, HanXRQChr03g0077251, HanXRQChr00c0314g0573491, HanXRQChr15g0497521, HanXRQChr02g0052541, HanXRQChr15g0494521, HanXRQChr02g0041581, HanXRQChr02g0052681, HanXRQChr02g0044881, HanXRQChr11g0326841, HanXRQChr11g0326921, HanXRQChr11g0321051, HanXRQChr11g0345171, HanXRQChr11g0345241, HanXRQChr10g0318101, HanXRQChr10g0318181, HanXRQChr10g0287881, HanXRQChr10g0278931, HanXRQChr10g0284341, HanXRQChr10g0283571, HanXRQChr10g0289281, HanXRQChr10g0299321, HanXRQChr10g0283651, HanXRQChr10g0284261
3. hν [cytosol] + a reduced plastocyanin [in] + an oxidized ferredoxin [iron-sulfur] cluster [out] => an oxidized plastocyanin [in] + a reduced ferredoxin [iron-sulfur] cluster [out] (EC 1.97.1.12; RXN-15479)
   enzyme: photosystem I, encoded by HanXRQChr04g0109081, HanXRQChr07g0201041, HanXRQChr04g0113581, HanXRQChr04g0099351, HanXRQChr04g0109091, HanXRQChr04g0107551, HanXRQChr04g0128561, HanXRQChr04g0119751, HanXRQChr00c0492g0575031, HanXRQChr00c0492g0575041, HanXRQChr00c0746g0577091, HanXRQChr09g0260841, HanXRQChr09g0246671, HanXRQChr09g0258521, HanXRQChr00c0300g0573271, HanXRQChr00c0300g0573281, HanXRQChr00c0300g0573291, HanXRQChr00c0300g0573301, HanXRQChr00c0504g0575301, HanXRQChr00c0530g0575481, HanXRQChr00c0530g0575491, HanXRQChr09g0244731, HanXRQChr05g0130081, HanXRQChr05g0160351, HanXRQChr05g0152431, HanXRQChr13g0413741, HanXRQChr13g0413671, HanXRQChr13g0413511, HanXRQChr13g0413821, HanXRQChr13g0401221, HanXRQChr13g0413891, HanXRQChr13g0388461, HanXRQChr00c0313g0573381, HanXRQChr00c0313g0573391, HanXRQChr00c0313g0573401, HanXRQChr00c0336g0573651, HanXRQChr12g0368521, HanXRQChr12g0363961, HanXRQChr00c0268g0572941, HanXRQChr00c0268g0572951, HanXRQChr00c0272g0572981, HanXRQChr00c0272g0572991, HanXRQChr00c0345g0573861, HanXRQChr00c0345g0573871, HanXRQChr00c0560g0575851, HanXRQChr00c0560g0575861, HanXRQChr00c0560g0575871, HanXRQMTg0579561, HanXRQChr14g0428461, HanXRQChr14g0434341, HanXRQChr14g0430901, HanXRQChr01g0003481, HanXRQChr01g0029701, HanXRQChr01g0011721, HanXRQChr01g0029711, HanXRQChr01g0013371, HanXRQChr01g0013381, HanXRQChr17g0557761, HanXRQChr17g0569731, HanXRQChr17g0563071, HanXRQCPg0579921, HanXRQCPg0580351, HanXRQChr06g0183421, HanXRQChr03g0087131, HanXRQChr03g0087121, HanXRQChr03g0073101, HanXRQChr00c0439g0574761, HanXRQChr00c0439g0574771, HanXRQChr15g0480711, HanXRQChr15g0491781, HanXRQChr15g0481551, HanXRQChr02g0044801, HanXRQChr02g0038701, HanXRQChr02g0038661, HanXRQChr02g0041701, HanXRQChr02g0051011, HanXRQChr02g0041711, HanXRQChr02g0051001, HanXRQChr02g0059711, HanXRQChr11g0326701, HanXRQChr11g0323741, HanXRQChr00c0690g0576761, HanXRQChr08g0210271, HanXRQChr08g0213671, HanXRQChr08g0232881, HanXRQChr08g0231801, HanXRQChr08g0210261, HanXRQChr08g0236001, HanXRQChr10g0289171, HanXRQChr10g0278001, HanXRQChr10g0289181
4. NADP+ [out] + H+ [out] + 2 reduced ferredoxin [iron-sulfur] cluster [out] <=> 2 oxidized ferredoxin [iron-sulfur] cluster [out] + NADPH [out] (EC 1.18.1.2; 1.18.1.2-RXN)
   enzyme: ferredoxin-NADP+ reductase, encoded by HanXRQChr16g0531381, HanXRQChr14g0433721, HanXRQChr15g0485591, HanXRQChr02g0054291

Genes (227): HanXRQChr10g0318121, HanXRQChr16g0506211, HanXRQChr16g0503941, HanXRQChr07g0197341, HanXRQChr04g0107771, HanXRQChr07g0188281, HanXRQChr07g0188271, HanXRQChr04g0127531, HanXRQChr07g0201101, HanXRQChr04g0094311, HanXRQChr04g0094321, HanXRQChr04g0099321, HanXRQChr00c0492g0575051, HanXRQChr00c0492g0575061, HanXRQChr00c0492g0575071, HanXRQChr00c0557g0575771, HanXRQChr00c0746g0577111, HanXRQChr09g0247441, HanXRQChr09g0238011, HanXRQChr09g0257281, HanXRQChr09g0242581, HanXRQChr09g0241901, HanXRQChr00c0300g0573251, HanXRQChr00c0530g0575501, HanXRQChr05g0160801, HanXRQChr05g0151421, HanXRQChr00c0509g0575351, HanXRQChr00c0313g0573421, HanXRQChr00c0434g0574691, HanXRQChr00c0434g0574701, HanXRQChr12g0356001, HanXRQChr00c0368g0574171, HanXRQChr00c0268g0572961, HanXRQChr00c0268g0572971, HanXRQChr00c0272g0573021, HanXRQChr00c0392g0574501, HanXRQChr00c0512g0575361, HanXRQChr00c0560g0575821, HanXRQChr14g0460081, HanXRQChr14g0427961, HanXRQChr00c0454g0574931, HanXRQChr00c0496g0575181, HanXRQChr00c0496g0575191, HanXRQChr00c0554g0575691, HanXRQChr00c0554g0575701, HanXRQChr01g0016061, HanXRQChr01g0020271, HanXRQChr17g0549121, HanXRQChr17g0548931, HanXRQCPg0579731, HanXRQCPg0579861, HanXRQCPg0580121, HanXRQChr00c0165g0572191, HanXRQChr00c0524g0575441, HanXRQChr00c0585g0576291, HanXRQChr03g0073601, HanXRQChr03g0060121, HanXRQChr00c0126g0571821, HanXRQChr00c0314g0573511, HanXRQChr00c0386g0574401, HanXRQChr00c0439g0574731, HanXRQChr00c0439g0574741, HanXRQChr00c0838g0577641, HanXRQChr15g0494891, HanXRQChr02g0052551, HanXRQChr02g0041641, HanXRQChr02g0049891, HanXRQChr02g0053221, HanXRQChr02g0044831, HanXRQChr02g0048101, HanXRQChr00c0634g0576621, HanXRQChr02g0041631, HanXRQChr11g0327051, HanXRQChr11g0326911, HanXRQChr11g0345221, HanXRQChr11g0326571, HanXRQChr11g0326671, HanXRQChr00c0451g0574841, HanXRQChr08g0227011, HanXRQChr08g0227761, HanXRQChr08g0227021, HanXRQChr08g0210231, HanXRQChr08g0221011, HanXRQChr08g0230251, HanXRQChr00c0572g0575941, HanXRQChr10g0299311, HanXRQChr10g0282481, HanXRQChr10g0295921, HanXRQChr10g0284321, HanXRQChr10g0283631, HanXRQChr10g0278761, HanXRQChr10g0289331, HanXRQChr16g0529001, HanXRQChr16g0529041, HanXRQChr04g0094331, HanXRQChr04g0127521, HanXRQChr00c0394g0574581, HanXRQChr00c0557g0575761, HanXRQChr09g0247121, HanXRQChr05g0161181, HanXRQChr05g0152601, HanXRQChr13g0413451, HanXRQChr13g0407301, HanXRQChr01g0020261, HanXRQChr01g0020341, HanXRQChr17g0565661, HanXRQCPg0580051, HanXRQCPg0580141, HanXRQChr03g0073061, HanXRQChr03g0077251, HanXRQChr00c0314g0573491, HanXRQChr15g0497521, HanXRQChr02g0052541, HanXRQChr15g0494521, HanXRQChr02g0041581, HanXRQChr02g0052681, HanXRQChr02g0044881, HanXRQChr11g0326841, HanXRQChr11g0326921, HanXRQChr11g0321051, HanXRQChr11g0345171, HanXRQChr11g0345241, HanXRQChr10g0318101, HanXRQChr10g0318181, HanXRQChr10g0287881, HanXRQChr10g0278931, HanXRQChr10g0284341, HanXRQChr10g0283571, HanXRQChr10g0289281, HanXRQChr10g0299321, HanXRQChr10g0283651, HanXRQChr10g0284261, HanXRQChr04g0109081, HanXRQChr07g0201041, HanXRQChr04g0113581, HanXRQChr04g0099351, HanXRQChr04g0109091, HanXRQChr04g0107551, HanXRQChr04g0128561, HanXRQChr04g0119751, HanXRQChr00c0492g0575031, HanXRQChr00c0492g0575041, HanXRQChr00c0746g0577091, HanXRQChr09g0260841, HanXRQChr09g0246671, HanXRQChr09g0258521, HanXRQChr00c0300g0573271, HanXRQChr00c0300g0573281, HanXRQChr00c0300g0573291, HanXRQChr00c0300g0573301, HanXRQChr00c0504g0575301, HanXRQChr00c0530g0575481, HanXRQChr00c0530g0575491, HanXRQChr09g0244731, HanXRQChr05g0130081, HanXRQChr05g0160351, HanXRQChr05g0152431, HanXRQChr13g0413741, HanXRQChr13g0413671, HanXRQChr13g0413511, HanXRQChr13g0413821, HanXRQChr13g0401221, HanXRQChr13g0413891, HanXRQChr13g0388461, HanXRQChr00c0313g0573381, HanXRQChr00c0313g0573391, HanXRQChr00c0313g0573401, HanXRQChr00c0336g0573651, HanXRQChr12g0368521, HanXRQChr12g0363961, HanXRQChr00c0268g0572941, HanXRQChr00c0268g0572951, HanXRQChr00c0272g0572981, HanXRQChr00c0272g0572991, HanXRQChr00c0345g0573861, HanXRQChr00c0345g0573871, HanXRQChr00c0560g0575851, HanXRQChr00c0560g0575861, HanXRQChr00c0560g0575871, HanXRQMTg0579561, HanXRQChr14g0428461, HanXRQChr14g0434341, HanXRQChr14g0430901, HanXRQChr01g0003481, HanXRQChr01g0029701, HanXRQChr01g0011721, HanXRQChr01g0029711, HanXRQChr01g0013371, HanXRQChr01g0013381, HanXRQChr17g0557761, HanXRQChr17g0569731, HanXRQChr17g0563071, HanXRQCPg0579921, HanXRQCPg0580351, HanXRQChr06g0183421, HanXRQChr03g0087131, HanXRQChr03g0087121, HanXRQChr03g0073101, HanXRQChr00c0439g0574761, HanXRQChr00c0439g0574771, HanXRQChr15g0480711, HanXRQChr15g0491781, HanXRQChr15g0481551, HanXRQChr02g0044801, HanXRQChr02g0038701, HanXRQChr02g0038661, HanXRQChr02g0041701, HanXRQChr02g0051011, HanXRQChr02g0041711, HanXRQChr02g0051001, HanXRQChr02g0059711, HanXRQChr11g0326701, HanXRQChr11g0323741, HanXRQChr00c0690g0576761, HanXRQChr08g0210271, HanXRQChr08g0213671, HanXRQChr08g0232881, HanXRQChr08g0231801, HanXRQChr08g0210261, HanXRQChr08g0236001, HanXRQChr10g0289171, HanXRQChr10g0278001, HanXRQChr10g0289181, HanXRQChr16g0531381, HanXRQChr14g0433721, HanXRQChr15g0485591, HanXRQChr02g0054291

Identifier: PWY-101
Pathway class: Electron Transfer Chains; Photosynthesis
Part of: oxygenic photosynthesis
Expected taxonomic range: Cyanobacteriota; Dictyochophyceae; Glaucocystophyceae; Chlorarachniophyceae; Raphidophyceae; Eustigmatophyceae; Dinophyceae; Chromerida; Bacillariophyta; Cryptophyta; Haptophyceae; Xanthophyceae; Chlorophyta; Euglenozoa; Rhodophyta; Phaeophyceae; Chrysophyceae; Bacteria; Viridiplantae
Evidence in the reference record: experimental

Summary (from the reference record of this pathway):
Photosynthesis is composed of two processes, the light reactions and the dark reactions. The light reactions take place in the two photosystems - photosystem I and photosystem II, where light energy is harvested and is used to power the transfer of electrons from water, via a series of electron donors and acceptors, to the final acceptor NADP+, which is reduced to NADPH. The NADPH generated by the light reactions is used for sugar synthesis in the dark reactions. The light reactions also generate a proton motive force across the thylakoid membrane, and the proton gradient is used to synthesize ATP. There are two general chemical reactions involved in the light reactions: water oxidation in photosystem II, and NADP reduction in photosystem I. Both of the photosystems are large multiprotein complexes contained within the thylakoid membranes of all types of plants, algae and cyanobacteria, and both photosystems capture the light by means of large antennae systems, consisting of chlorophylls and carotenoids. Photosystem II (PSII) utilizes solar energy for splitting water molecules, and transfers the electrons obtained from the water molecule via an electron transfer chain that ends with a plastoquinone. The excitation of the photosystem II reaction center (RC) via light absorption by chlorophylls in the antenna drives the transfer of a very high potential electron from the cluster of four chlorophylls bound to the D1- and D2-proteins (known as P680) to a pheophytin acceptor, resulting in a P680* radical. The radical transfers the electron to a firmly bound a plastoquinone (PQ) called QA, which transfers it to a second, not firmly bound PQ, called QB. When QB is fully reduced and protonated to PLASTOQUINOL-1 (PQH2) form, it diffuses from the QB-binding site into the lipid matrix of the membrane (for more information see photosystem II). The path between the two photosystems is not direct. The QB plastoquinone first transfers the electrons to a third complex, the plastoquinol--plastocyanin reductase (better known as the cytochrome b6f complex monomer), where the electrons are transferred to the protein plastocyanin. Finally plastocyanin travels to photosystem I, and delivers the electrons to one of its components, P700, which is located on the inside of the thylakoids (the lumen). photosystem I (PS I) catalyzes the light driven electron transfer from plastocyanin to a ferredoxin, which is on the stromal side of the membrane. As in photosystem II, photosystem I performs both light capturing and electron transfer. The light capturing is performed by the large antenna system that consists of 90 antenna chlorophylls and 22 carotenoids. The electron transport chain consists of six chlorophylls, two phylloquinones and three [4Fe-4S] iron-sulfur clusters. The electron transfer chain of PS I starts with P700, a heterodimer of a chlorophyll a and a chlorophyll a' (the C13 epimer of chlorophyll a). As in photosystem II, a high energy electron is removed from P700 after excitation by light, and that electron is transferred through the system. The role of the electron delivered from photosystem II by plastocyanin is to re-reduce P700. From P700 the electron is transferred stepwise to A (a chlorophyll a molecule), A0 (another chlorophyll a molecule), A1 (a phylloquinone molecule) and then through three 4Fe4S clusters, named FX, FA and FB. From the terminal 4Fe4S cluster, FB, the electron is transferred to the 2Fe2S cluster of a ferredoxin, which leaves photosystem I and transfers the electron to the ferredoxin-NADP oxidoreductase (EC 1.18.1.2), where NADP+ is finally reduced to NADPH. Under conditions of iron limitation, a flavodoxin may replace the ferredoxin [PMID 15977059]. Cyanobacterial PS I can exist in both trimeric and monomeric forms. The trimeric form has been shown to be the prominent oligomeric state at low light intensity. The monomeric unit of PSI from Synechococcus elongatus consists of 12 protein subunits, to which 127 cofactors are non-covalently bound. Some components of photosystem I and photosystem II in plants are different from those in photosynthetic microbes.
